Valine, leucine and isoleucine biosynthesis - Francisella sp. MA067296
KEGG pathway frm00290
Organism: Francisella sp. MA067296 (Prokaryotes > Bacteria > other Gammaproteobacteria > Francisella)
The steps and any description are KEGG's general ones. This genome's genes are matched to them by orthology.
Class: Metabolism > Amino acid metabolism

Leucine biosynthesis, 2-oxoisovalerate => 2-oxoisocaproate (module M00432, complete in this genome)
1) 3-Methyl-2-oxobutanoic acid + Acetyl-CoA => alpha-Isopropylmalate. alpha-Isopropylmalate + CoA <=> Acetyl-CoA + 3-Methyl-2-oxobutanoic acid + H2O (R01213, EC 2.3.3.13). Catalysed by 2-isopropylmalate synthase: BBG19_0028.
2) alpha-Isopropylmalate <=> (2R,3S)-3-Isopropylmalate. alpha-Isopropylmalate <=> 2-Isopropylmaleate + H2O (R03968, EC 4.2.1.33). Catalysed by 3-isopropylmalate/(R)-2-methylmalate dehydratase large subunit: BBG19_0027; 3-isopropylmalate/(R)-2-methylmalate dehydratase small subunit: BBG19_0026. Then: (2R,3S)-3-Isopropylmalate <=> 2-Isopropylmaleate + H2O (R04001, EC 4.2.1.33). Catalysed by 3-isopropylmalate/(R)-2-methylmalate dehydratase large subunit: BBG19_0027; 3-isopropylmalate/(R)-2-methylmalate dehydratase small subunit: BBG19_0026.
3) (2R,3S)-3-Isopropylmalate => 4-Methyl-2-oxopentanoate. (2R,3S)-3-Isopropylmalate + NAD+ <=> (2S)-2-Isopropyl-3-oxosuccinate + NADH + H+ (R04426, EC 1.1.1.85). Catalysed by 3-isopropylmalate dehydrogenase: BBG19_0025. Then: 4-Methyl-2-oxopentanoate + CO2 <=> (2S)-2-Isopropyl-3-oxosuccinate (R01652). Non-enzymatic.

Isoleucine biosynthesis, pyruvate => 2-oxobutanoate (module M00535, partly present)
1) Pyruvate => (R)-2-Methylmalate. Reaction R07399. No gene is listed for this step.
2) (R)-2-Methylmalate => 2-Methylmaleate. (R)-2-Methylmalate <=> 2-Methylmaleate + H2O (R03896, EC 4.2.1.35). Catalysed by 3-isopropylmalate/(R)-2-methylmalate dehydratase large subunit: BBG19_0027; 3-isopropylmalate/(R)-2-methylmalate dehydratase small subunit: BBG19_0026.
3) 2-Methylmaleate => D-erythro-3-Methylmalate. 2-Methylmaleate + H2O <=> D-erythro-3-Methylmalate (R03898, EC 4.2.1.35). Catalysed by 3-isopropylmalate/(R)-2-methylmalate dehydratase large subunit: BBG19_0027; 3-isopropylmalate/(R)-2-methylmalate dehydratase small subunit: BBG19_0026.
4) D-erythro-3-Methylmalate => 2-Oxobutanoate. 2-Oxobutanoate + CO2 + NADH + H+ <=> D-erythro-3-Methylmalate + NAD+ (R00994, EC 1.1.1.85). Catalysed by 3-isopropylmalate dehydrogenase: BBG19_0025.

Further reactions
3-Methyl-2-oxobutanoic acid => L-Valine. L-Valine + 2-Oxoglutarate <=> 3-Methyl-2-oxobutanoic acid + L-Glutamate (R01214, EC 2.6.1.42). Catalysed by branched-chain amino acid aminotransferase: BBG19_0029.
(S)-3-Methyl-2-oxopentanoic acid => L-Isoleucine. L-Isoleucine + 2-Oxoglutarate <=> (S)-3-Methyl-2-oxopentanoic acid + L-Glutamate (R02199, EC 2.6.1.42). Catalysed by branched-chain amino acid aminotransferase: BBG19_0029.
L-Leucine <=> 4-Methyl-2-oxopentanoate. L-Leucine + 2-Oxoglutarate <=> 4-Methyl-2-oxopentanoate + L-Glutamate (R01090, EC 2.6.1.42). Catalysed by branched-chain amino acid aminotransferase: BBG19_0029.

Modules complete in this genome
Leucine biosynthesis, 2-oxoisovalerate => 2-oxoisocaproate (M00432)
